# Lysine biosynthesis - Cardiobacterium hominis
KEGG pathway chj00300
Organism: Cardiobacterium hominis (Prokaryotes > Bacteria > other Gammaproteobacteria > Cardiobacterium)
Genes are placed on KEGG's reference pathway by orthology. The organism may not use every step.
Only part of this genome's gene assignments is listed here.
Class: Metabolism > Amino acid metabolism

[Lysine biosynthesis, succinyl-DAP pathway, aspartate => lysine (module M00016, partly present)]
1. L-Aspartate => 4-Phospho-L-aspartate. ATP + L-Aspartate <=> ADP + 4-Phospho-L-aspartate (R00480, EC 2.7.2.4). Catalysed by aspartate kinase: lysC (NCTC10426_00200).
2. 4-Phospho-L-aspartate => L-Aspartate 4-semialdehyde. L-Aspartate 4-semialdehyde + Orthophosphate + NADP+ <=> 4-Phospho-L-aspartate + NADPH + H+ (R02291, EC 1.2.1.11). Catalysed by aspartate-semialdehyde dehydrogenase: asd (NCTC10426_01815).
3. L-Aspartate 4-semialdehyde => (2S,4S)-4-Hydroxy-2,3,4,5-tetrahydrodipicolinate. L-Aspartate 4-semialdehyde + Pyruvate <=> (2S,4S)-4-Hydroxy-2,3,4,5-tetrahydrodipicolinate + H2O (R10147, EC 4.3.3.7). Catalysed by 4-hydroxy-tetrahydrodipicolinate synthase: dapA (NCTC10426_00084).
4. (2S,4S)-4-Hydroxy-2,3,4,5-tetrahydrodipicolinate => 2,3,4,5-Tetrahydrodipicolinate. 2,3,4,5-Tetrahydrodipicolinate + NAD+ + H2O <=> (2S,4S)-4-Hydroxy-2,3,4,5-tetrahydrodipicolinate + NADH + H+ (R04198, EC 1.17.1.8). Catalysed by 4-hydroxy-tetrahydrodipicolinate reductase: dapB (NCTC10426_01210). Alternatively: 2,3,4,5-Tetrahydrodipicolinate + NADP+ + H2O <=> (2S,4S)-4-Hydroxy-2,3,4,5-tetrahydrodipicolinate + NADPH + H+ (R04199, EC 1.17.1.8). Catalysed by 4-hydroxy-tetrahydrodipicolinate reductase: dapB.
5. 2,3,4,5-Tetrahydrodipicolinate => N-Succinyl-2-L-amino-6-oxoheptanedioate. Succinyl-CoA + 2,3,4,5-Tetrahydrodipicolinate + H2O <=> CoA + N-Succinyl-2-L-amino-6-oxoheptanedioate (R04365, EC 2.3.1.117). Catalysed by 2,3,4,5-tetrahydropyridine-2,6-dicarboxylate N-succinyltransferase: dapD (NCTC10426_00839).
6. N-Succinyl-2-L-amino-6-oxoheptanedioate <=> N-Succinyl-LL-2,6-diaminoheptanedioate. Reaction R04475.
7. N-Succinyl-LL-2,6-diaminoheptanedioate => LL-2,6-Diaminoheptanedioate. N-Succinyl-LL-2,6-diaminoheptanedioate + H2O <=> Succinate + LL-2,6-Diaminoheptanedioate (R02734, EC 3.5.1.18). Catalysed by succinyl-diaminopimelate desuccinylase: dapE (NCTC10426_01646).
8. LL-2,6-Diaminoheptanedioate <=> meso-2,6-Diaminoheptanedioate (R02735, EC 5.1.1.7). Catalysed by diaminopimelate epimerase: dapF (NCTC10426_00791).
9. meso-2,6-Diaminoheptanedioate => L-Lysine. meso-2,6-Diaminoheptanedioate <=> L-Lysine + CO2 (R00451, EC 4.1.1.20). Catalysed by diaminopimelate decarboxylase: lysA (NCTC10426_01768).

[Further reactions]
  meso-2,6-Diaminoheptanedioate => UDP-N-acetylmuramoyl-L-alanyl-gamma-D-glutamyl-meso-2,6-diaminopimelate. ATP + UDP-N-acetylmuramoyl-L-alanyl-D-glutamate + meso-2,6-Diaminoheptanedioate <=> ADP + Orthophosphate + UDP-N-acetylmuramoyl-L-alanyl-gamma-D-glutamyl-meso-2,6-diaminopimelate (R02788, EC 6.3.2.13). Catalysed by UDP-N-acetylmuramoyl-L-alanyl-D-glutamate--2,6-diaminopimelate ligase: murE (NCTC10426_02284).
  UDP-N-acetylmuramoyl-L-alanyl-gamma-D-glutamyl-meso-2,6-diaminopimelate => UDP-N-acetylmuramoyl-L-alanyl-D-glutamyl-6-carboxy-L-lysyl-D-alanyl-D-alanine. ATP + UDP-N-acetylmuramoyl-L-alanyl-gamma-D-glutamyl-meso-2,6-diaminopimelate + D-Alanyl-D-alanine <=> ADP + Orthophosphate + UDP-N-acetylmuramoyl-L-alanyl-D-glutamyl-6-carboxy-L-lysyl-D-alanyl-D-alanine (R04617, EC 6.3.2.10). Catalysed by UDP-N-acetylmuramoyl-tripeptide--D-alanyl-D-alanine ligase: murF (NCTC10426_02283).
  L-Homoserine <=> L-Aspartate 4-semialdehyde. L-Homoserine + NAD+ <=> L-Aspartate 4-semialdehyde + NADH + H+ (R01773, EC 1.1.1.3). Catalysed by homoserine dehydrogenase: hom (NCTC10426_01831).
  L-Homoserine <=> L-Aspartate 4-semialdehyde. L-Homoserine + NADP+ <=> L-Aspartate 4-semialdehyde + NADPH + H+ (R01775, EC 1.1.1.3). Catalysed by homoserine dehydrogenase: hom.
